One subsystem of Vibrio_splendidus_S43_bc38_testmultiplegenomes (TheMEMOLab/SalmonMicrobialGenomeAtlas_SMGA), a genome-scale metabolic model of Vibrio splendidus: 6 reactions and 7 genes.

reaction | equation | compartment | EC | gene rule | PMID
b-galactosidase | H2O + Lactose -> D-Galactose + D-glucose | cytosol | 3.2.1.108, 3.2.1.23 | Vibrio_splendidus_S43_bc38__testmultiplegenomes.RAST.CDS.4179 or Vibrio_splendidus_S43_bc38__testmultiplegenomes.RAST.CDS.631 | -
Galactokinase | ATP + D-Galactose -> ADP + D-galactopyranose 1-phosphate + H+ | cytosol | - | Vibrio_splendidus_S43_bc38__testmultiplegenomes.RAST.CDS.642 | -
Galactose-1-Phosphate Uridylyltransferase | D-galactopyranose 1-phosphate + H+ + UTP <-> Diphosphate + UDP-D-galactose(2-) | cytosol | 2.7.7.10, 2.7.7.64 | Vibrio_splendidus_S43_bc38__testmultiplegenomes.RAST.CDS.641 | -
UDPglucose 4-Epimerase | UDPglucose <-> UDP-D-galactose(2-) | cytosol | 5.1.3.2 | Vibrio_splendidus_S43_bc38__testmultiplegenomes.RAST.CDS.3424 or Vibrio_splendidus_S43_bc38__testmultiplegenomes.RAST.CDS.640 | -
UDPglucose-Hexose-1-Phosphate Uridylyltransferase | D-galactopyranose 1-phosphate + UDPglucose <-> D-Glucose 1-phosphate + UDP-D-galactose(2-) | cytosol | 2.7.7.12 | Vibrio_splendidus_S43_bc38__testmultiplegenomes.RAST.CDS.641 | -
UTP-Glucose-1-Phosphate Uridylyltransferase | D-Glucose 1-phosphate + H+ + UTP <-> Diphosphate + UDPglucose | cytosol | - | Vibrio_splendidus_S43_bc38__testmultiplegenomes.RAST.CDS.2933 | -

Subsystem: Galactose metabolism